One subsystem of EMBL GEMs Arthrobacter woluwensis DSM 10495, a genome-scale metabolic model of Arthrobacter woluwensis DSM 10495: 88 reactions and 32 genes.
The model file names no subsystems; reactions are grouped by the subsystem or pathway that their identifiers have in BiGG, VMH, KEGG or MetaCyc, so a group may be only a fragment of its pathway.

1. 3-oxoacyl-[acyl-carrier-protein] reductase (n-C4:0), EC 1.1.1.100
   Acetoacetyl-ACP + H+ + NADPH <-> (3R)-3-Hydroxyacyl-[acyl-carrier protein] + NADP+  (cytosol)
   Genes: WP_066212227.1 or WP_066216253.1 or WP_066217244.1

2. 3-hydroxyacyl-[acyl-carrier-protein] dehydratase (n-C4:0), EC 4.2.1.58
   (3R)-3-Hydroxyacyl-[acyl-carrier protein] -> But-2-enoyl-[acyl-carrier protein] + H2O  (cytosol)

3. Enoyl-[acyl-carrier-protein] reductase (NADH) (n-C4:0), EC 2.3.1.-
   But-2-enoyl-[acyl-carrier protein] + H+ + NADH -> Butyryl-ACP (n-C4:0ACP) + NAD+  (cytosol)

4. 3-oxoacyl-[acyl-carrier-protein] synthase (n-C6:0), EC 2.3.1.86
   Butyryl-ACP (n-C4:0ACP) + H+ + Malonyl-[acyl-carrier protein] -> 3-Oxohexanoyl-[acyl-carrier protein] + Acyl carrier protein + CO2  (cytosol)
   Genes: WP_066210697.1 or WP_066213809.1

5. 3-oxoacyl-[acyl-carrier-protein] reductase (n-C6:0), EC 2.3.1.86
   3-Oxohexanoyl-[acyl-carrier protein] + H+ + NADPH <-> (R)-3-Hydroxyhexanoyl-[acyl-carrier protein] + NADP+  (cytosol)
   Genes: WP_066212227.1 or WP_066216253.1 or WP_066217244.1

6. 3-hydroxyacyl-[acyl-carrier-protein] dehydratase (n-C6:0), EC 4.2.1.59
   (R)-3-Hydroxyhexanoyl-[acyl-carrier protein] -> H2O + Trans-Hex-2-enoyl-[acyl-carrier protein]  (cytosol)

7. Enoyl-[acyl-carrier-protein] reductase (NADH) (n-C6:0), EC 2.3.1.-
   H+ + NADH + Trans-Hex-2-enoyl-[acyl-carrier protein] -> Hexanoyl-ACP (n-C6:0ACP) + NAD+  (cytosol)

8. 3-oxoacyl-[acyl-carrier-protein] synthase (n-C8:0), EC 2.3.1.86
   H+ + Hexanoyl-ACP (n-C6:0ACP) + Malonyl-[acyl-carrier protein] -> 3-Oxooctanoyl-[acyl-carrier protein] + Acyl carrier protein + CO2  (cytosol)
   Genes: WP_066210697.1 or WP_066213809.1

9. 3-oxoacyl-[acyl-carrier-protein] reductase (n-C8:0), EC 2.3.1.86
   3-Oxooctanoyl-[acyl-carrier protein] + H+ + NADPH <-> (R)-3-Hydroxyoctanoyl-[acyl-carrier protein] + NADP+  (cytosol)
   Genes: WP_066212227.1 or WP_066216253.1 or WP_066217244.1

10. Acyl-[acyl-carrier-protein] synthetase (n-C14:0), EC 6.2.1.20
   Acyl carrier protein + ATP + Tetradecanoate (n-C14:0) -> AMP + Myristoyl-ACP (n-C14:0ACP) + Diphosphate  (cytosol)
   Genes: WP_074783938.1

11. 3-oxoacyl-[acyl-carrier-protein] synthase (n-C16:0), EC 2.3.1.86
   H+ + Malonyl-[acyl-carrier protein] + Myristoyl-ACP (n-C14:0ACP) -> 3-Oxohexadecanoyl-[acyl-carrier protein] + Acyl carrier protein + CO2  (cytosol)
   Genes: WP_066210697.1 or WP_066213809.1

12. 3-oxoacyl-[acyl-carrier-protein] reductase (n-C16:0), EC 2.3.1.86
   3-Oxohexadecanoyl-[acyl-carrier protein] + H+ + NADPH <-> R-3-hydroxypalmitoyl-[acyl-carrier protein] + NADP+  (cytosol)
   Genes: WP_066212227.1 or WP_066216253.1 or WP_066217244.1

13. 3-hydroxyacyl-[acyl-carrier-protein] dehydratase (n-C16:0), EC 4.2.1.59
   R-3-hydroxypalmitoyl-[acyl-carrier protein] -> H2O + Trans-Hexadec-2-enoyl-[acyl-carrier protein]  (cytosol)

14. Enoyl-[acyl-carrier-protein] reductase (NADH) (n-C16:0), EC 1.3.1.9
   H+ + NADH + Trans-Hexadec-2-enoyl-[acyl-carrier protein] -> NAD+ + Palmitoyl-ACP (n-C16:0ACP)  (cytosol)

15. 3-oxoacyl-[acyl-carrier-protein] synthase (n-C18:0), EC 2.3.1.41
   H+ + Malonyl-[acyl-carrier protein] + Palmitoyl-ACP (n-C16:0ACP) -> 3-Oxooctadecanoyl-[acyl-carrier protein] + Acyl carrier protein + CO2  (cytosol)
   Genes: WP_066210697.1 or WP_066213809.1

16. 3-oxoacyl-[acyl-carrier-protein] reductase (n-C18:0), EC 1.1.1.100
   3-Oxooctadecanoyl-[acyl-carrier protein] + H+ + NADPH <-> (R)-3-Hydroxyoctadecanoyl-[acyl-carrier protein] + NADP+  (cytosol)
   Genes: WP_066212227.1 or WP_066216253.1 or WP_066217244.1

17. 3-hydroxyacyl-[acyl-carrier-protein] dehydratase (n-C18:0), EC 4.2.1.61
   (R)-3-Hydroxyoctadecanoyl-[acyl-carrier protein] -> H2O + Trans-octadec-2-enoyl-[acyl-carrier protein]  (cytosol)

18. Enoyl-[acyl-carrier-protein] reductase (NADH) (n-C18:0), EC 1.3.1.9
   H+ + NADH + Trans-octadec-2-enoyl-[acyl-carrier protein] -> NAD+ + Octadecanoyl-ACP (n-C18:0ACP)  (cytosol)

19. Acyl-[acyl-carrier-protein] synthetase  (n-C14:1), EC 6.2.1.20
   Acyl carrier protein + ATP + Tetradecenoate (n-C14:1) -> AMP + Diphosphate + Cis-tetradec-7-enoyl-[acyl-carrier protein] (n-C14:1)  (cytosol)
   Genes: WP_074783938.1

20. 3-oxoacyl-[acyl-carrier-protein] synthase (n-C16:1), EC 2.3.1.41
   H+ + Malonyl-[acyl-carrier protein] + Cis-tetradec-7-enoyl-[acyl-carrier protein] (n-C14:1) -> 3-oxo-cis-palm-9-eoyl-[acyl-carrier protein] + Acyl carrier protein + CO2  (cytosol)
   Genes: WP_066210697.1 or WP_066213809.1

21. 3-oxoacyl-[acyl-carrier-protein] reductase (n-C16:1), EC 1.1.1.100
   3-oxo-cis-palm-9-eoyl-[acyl-carrier protein] + H+ + NADPH -> (R)-3-hydroxy-cis-palm-9-eoyl-[acyl-carrier protein] + NADP+  (cytosol)
   Genes: WP_066212227.1 or WP_066216253.1 or WP_066217244.1

22. 3-hydroxyacyl-[acyl-carrier-protein] dehydratase (n-C16:1), EC 4.2.1.61
   (R)-3-hydroxy-cis-palm-9-eoyl-[acyl-carrier protein] -> H2O + Trans-3-cis-9-palmitoleoyl-[acyl-carrier protein]  (cytosol)

23. Enoyl-[acyl-carrier-protein] reductase (NADH) (n-C16:1), EC 1.3.1.9
   H+ + NADH + Trans-3-cis-9-palmitoleoyl-[acyl-carrier protein] -> Cis-hexadec-9-enoyl-[acyl-carrier protein] (n-C16:1) + NAD+  (cytosol)

24. 3-oxoacyl-[acyl-carrier-protein] synthase (n-C18:1), EC 2.3.1.179
   H+ + Cis-hexadec-9-enoyl-[acyl-carrier protein] (n-C16:1) + Malonyl-[acyl-carrier protein] -> 3-oxo-cis-vacc-11-enoyl-[acyl-carrier protein] + Acyl carrier protein + CO2  (cytosol)
   Genes: WP_066210697.1 or WP_066213809.1

25. 3-oxoacyl-[acyl-carrier-protein] reductase (n-C18:1), EC 1.1.1.100
   3-oxo-cis-vacc-11-enoyl-[acyl-carrier protein] + H+ + NADPH -> (R)-3-hydroxy-cis-vacc-11-enoyl-[acyl-carrier protein] + NADP+  (cytosol)
   Genes: WP_066212227.1 or WP_066216253.1 or WP_066217244.1

26. 3-hydroxyacyl-[acyl-carrier-protein] dehydratase (n-C18:1), EC 4.2.1.61
   (R)-3-hydroxy-cis-vacc-11-enoyl-[acyl-carrier protein] -> H2O + Trans-3-cis-11-vacceoyl-[acyl-carrier protein]  (cytosol)

27. Enoyl-[acyl-carrier-protein] reductase (NADH) (n-C18:1), EC 1.3.1.9
   H+ + NADH + Trans-3-cis-11-vacceoyl-[acyl-carrier protein] -> NAD+ + Cis-octadec-11-enoyl-[acyl-carrier protein] (n-C18:1)  (cytosol)

28. Acyl-[acyl-carrier-protein] synthetase  (n-C16:0), EC 6.2.1.20
   Acyl carrier protein + ATP + Hexadecanoate (n-C16:0) -> AMP + Palmitoyl-ACP (n-C16:0ACP) + Diphosphate  (cytosol)
   Genes: WP_074783938.1

29. Acyl-[acyl-carrier-protein] synthetase  (n-C16:1)
   Acyl carrier protein + ATP + Hexadecenoate (n-C16:1) -> AMP + Cis-hexadec-9-enoyl-[acyl-carrier protein] (n-C16:1) + Diphosphate  (cytosol)
   Genes: WP_074783938.1

30. Acyl-[acyl-carrier-protein] synthetase  (n-C18:1)
   Acyl carrier protein + ATP + Octadecenoate (n-C18:1) -> AMP + Cis-octadec-11-enoyl-[acyl-carrier protein] (n-C18:1) + Diphosphate  (cytosol)
   Genes: WP_074783938.1

31. Acyl-[acyl-carrier-protein] synthetase  (n-C18:0), EC 6.2.1.20
   Acyl carrier protein + ATP + Octadecanoate (n-C18:0) -> AMP + Octadecanoyl-ACP (n-C18:0ACP) + Diphosphate  (cytosol)
   Genes: WP_074783938.1

32. Acyl-[acyl-carrier-protein] synthetase  (n-C12:0), EC 6.2.1.
   Acyl carrier protein + ATP + Dodecanoate (n-C12:0) -> AMP + Dodecanoyl-ACP (n-C12:0ACP) + Diphosphate  (cytosol)
   Genes: WP_074783938.1

33. 3-oxoacyl-[acyl-carrier-protein] synthase (n-C14:0), EC 2.3.1.86
   Dodecanoyl-ACP (n-C12:0ACP) + H+ + Malonyl-[acyl-carrier protein] -> 3-Oxotetradecanoyl-[acyl-carrier protein] + Acyl carrier protein + CO2  (cytosol)
   Genes: WP_066210697.1 or WP_066213809.1

34. 3-oxoacyl-[acyl-carrier-protein] reductase (n-C14:0), EC 2.3.1.86
   3-Oxotetradecanoyl-[acyl-carrier protein] + H+ + NADPH <-> (R)-3-Hydroxytetradecanoyl-[acyl-carrier protein] + NADP+  (cytosol)
   Genes: WP_066212227.1 or WP_066216253.1 or WP_066217244.1

35. Acyl-[acyl-carrier-protein] synthetase  (n-C10:0), EC 6.2.1.20
   Acyl carrier protein + ATP + Decanoate (n-C10:0) -> AMP + Decanoyl-ACP (n-C10:0ACP) + Diphosphate  (cytosol)
   Genes: WP_074783938.1

36. 3-oxoacyl-[acyl-carrier-protein] synthase (n-C12:0), EC 2.3.1.86
   Decanoyl-ACP (n-C10:0ACP) + H+ + Malonyl-[acyl-carrier protein] -> 3-Oxododecanoyl-[acyl-carrier protein] + Acyl carrier protein + CO2  (cytosol)
   Genes: WP_066210697.1 or WP_066213809.1

37. 3-oxoacyl-[acyl-carrier-protein] reductase (n-C12:0), EC 2.3.1.86
   3-Oxododecanoyl-[acyl-carrier protein] + H+ + NADPH <-> (R)-3-Hydroxydodecanoyl-[acyl-carrier protein] + NADP+  (cytosol)
   Genes: WP_066212227.1 or WP_066216253.1 or WP_066217244.1

38. Acyl-[acyl-carrier-protein] synthetase  (n-C8:0), EC 6.2.1.
   Acyl carrier protein + ATP + Octanoate (n-C8:0) -> AMP + Octanoyl-ACP (n-C8:0ACP) + Diphosphate  (cytosol)
   Genes: WP_074783938.1

39. 3-oxoacyl-[acyl-carrier-protein] synthase (n-C10:0), EC 2.3.1.86
   H+ + Malonyl-[acyl-carrier protein] + Octanoyl-ACP (n-C8:0ACP) -> 3-Oxodecanoyl-[acyl-carrier protein] + Acyl carrier protein + CO2  (cytosol)
   Genes: WP_066210697.1 or WP_066213809.1

40. 3-oxoacyl-[acyl-carrier-protein] reductase (n-C10:0), EC 2.3.1.86
   3-Oxodecanoyl-[acyl-carrier protein] + H+ + NADPH <-> (R)-3-Hydroxydecanoyl-[acyl-carrier protein] + NADP+  (cytosol)
   Genes: WP_066212227.1 or WP_066216253.1 or WP_066217244.1

41. 3-hydroxyacyl-[acyl-carrier-protein] dehydratase (n-C10:0), EC 4.2.1.59
   (R)-3-Hydroxydecanoyl-[acyl-carrier protein] -> H2O + Trans-Dec-2-enoyl-[acyl-carrier protein]  (cytosol)

42. Trans-2-decenoyl-ACP isomerase
   Trans-Dec-2-enoyl-[acyl-carrier protein] <-> Cis-dec-3-enoyl-[acyl-carrier protein] (n-C10:1)  (cytosol)

43. 3-oxoacyl-[acyl-carrier-protein] synthase (n-C12:1), EC 2.3.1.41
   Cis-dec-3-enoyl-[acyl-carrier protein] (n-C10:1) + H+ + Malonyl-[acyl-carrier protein] -> 3-oxo-cis-dodec-5-enoyl-[acyl-carrier protein] + Acyl carrier protein + CO2  (cytosol)
   Genes: WP_066210697.1 or WP_066213809.1

44. 3-oxoacyl-[acyl-carrier-protein] reductase (n-C12:1), EC 1.1.1.100
   3-oxo-cis-dodec-5-enoyl-[acyl-carrier protein] + H+ + NADPH -> (R)-3-hydroxy-cis-dodec-5-enoyl-[acyl-carrier protein] + NADP+  (cytosol)
   Genes: WP_066212227.1 or WP_066216253.1 or WP_066217244.1

45. 3-hydroxyacyl-[acyl-carrier-protein] dehydratase (n-C12:1), EC 4.2.1.61
   (R)-3-hydroxy-cis-dodec-5-enoyl-[acyl-carrier protein] -> H2O + Trans-3-cis-5-dodecenoyl-[acyl-carrier protein]  (cytosol)

46. Enoyl-[acyl-carrier-protein] reductase (NADH) (n-C12:1), EC 1.3.1.9
   H+ + NADH + Trans-3-cis-5-dodecenoyl-[acyl-carrier protein] -> Cis-dodec-5-enoyl-[acyl-carrier protein] (n-C12:1) + NAD+  (cytosol)

47. 3-oxoacyl-[acyl-carrier-protein] synthase (n-C14:1), EC 2.3.1.41
   Cis-dodec-5-enoyl-[acyl-carrier protein] (n-C12:1) + H+ + Malonyl-[acyl-carrier protein] -> 3-oxo-cis-myristol-7-eoyl-[acyl-carrier protein] + Acyl carrier protein + CO2  (cytosol)
   Genes: WP_066210697.1 or WP_066213809.1

48. 3-oxoacyl-[acyl-carrier-protein] reductase (n-C14:1), EC 1.1.1.100
   3-oxo-cis-myristol-7-eoyl-[acyl-carrier protein] + H+ + NADPH -> (R)-3-hydroxy-cis-myristol-7-eoyl-[acyl-carrier protein] + NADP+  (cytosol)
   Genes: WP_066212227.1 or WP_066216253.1 or WP_066217244.1

49. 3-hydroxyacyl-[acyl-carrier-protein] dehydratase (n-C14:1), EC 4.2.1.61
   (R)-3-hydroxy-cis-myristol-7-eoyl-[acyl-carrier protein] -> H2O + Trans-3-cis-7-myristoleoyl-[acyl-carrier protein]  (cytosol)

50. Enoyl-[acyl-carrier-protein] reductase (NADH) (n-C14:1), EC 1.3.1.9
   H+ + NADH + Trans-3-cis-7-myristoleoyl-[acyl-carrier protein] -> NAD+ + Cis-tetradec-7-enoyl-[acyl-carrier protein] (n-C14:1)  (cytosol)

51. D-alanine-D-alanine ligase (reversible), EC 6.3.2.4
   2 D-Alanine + ATP <-> ADP + D-Alanyl-D-alanine + H+ + Phosphate  (cytosol)
   Genes: WP_066210765.1

52. UDP-N-acetylmuramoyl-L-alanyl-D-glutamyl-meso-2,6-diaminopimeloyl-D-alanyl-D-alanine synthetase, EC 6.3.2.10
   D-Alanyl-D-alanine + ATP + UDP-N-acetylmuramoyl-L-alanyl-D-gamma-glutamyl-meso-2,6-diaminopimelate -> ADP + H+ + Phosphate + UDP-N-acetylmuramoyl-L-alanyl-D-glutamyl-meso-2,6-diaminopimeloyl-D-alanyl-D-alanine  (cytosol)
   Genes: WP_066215483.1

53. Phospho-N-acetylmuramoyl-pentapeptide-transferase (meso-2,6-diaminopimelate), EC 2.7.8.13
   Undecaprenyl phosphate + UDP-N-acetylmuramoyl-L-alanyl-D-glutamyl-meso-2,6-diaminopimeloyl-D-alanyl-D-alanine -> Undecaprenyl-diphospho-N-acetylmuramoyl-L-alanyl-D-glutamyl-meso-2,6-diaminopimeloyl-D-alanyl-D-alanine + UMP  (cytosol)
   Genes: WP_066215481.1

54. UDP-N-acetylglucosamine-N-acetylmuramyl-(pentapeptide)pyrophosphoryl-undecaprenol N-acetylglucosamine transferase, EC 2.4.1.227
   UDP-N-acetyl-D-glucosamine + Undecaprenyl-diphospho-N-acetylmuramoyl-L-alanyl-D-glutamyl-meso-2,6-diaminopimeloyl-D-alanyl-D-alanine -> H+ + Undecaprenyl-diphospho-N-acetylmuramoyl-(N-acetylglucosamine)-L-ala-D-glu-meso-2,6-diaminopimeloyl-D-ala-D-ala + UDP  (cytosol)
   Genes: WP_066215471.1

55. Ethanolamine ammonia-lyase, EC 4.3.1.7
   Ethanolamine -> Acetaldehyde + Ammonium  (cytosol)

56. Fatty-acid-CoA ligase (decanoate transport via vectoral Co-A coupling)
   ATP [cytosol] + CoA [cytosol] + Decanoate (n-C10:0) [periplasm] + H+ [periplasm] -> AMP [cytosol] + Decanoyl-CoA (n-C10:0CoA) [cytosol] + H+ [cytosol] + Diphosphate [cytosol]
   Genes: WP_066211733.1 or WP_066214703.1

57. Fatty-acid-CoA thioesterase (decanoate), EC 3.1.2.2
   Decanoyl-CoA (n-C10:0CoA) + H2O -> CoA + Decanoate (n-C10:0) + H+  (cytosol)
   Genes: WP_082723980.1

58. Fatty-acid-CoA ligase (dodecanoate transport via vectoral Co-A coupling)
   ATP [cytosol] + CoA [cytosol] + Dodecanoate (n-C12:0) [periplasm] + H+ [periplasm] -> AMP [cytosol] + Dodecanoyl-CoA (n-C12:0CoA) [cytosol] + H+ [cytosol] + Diphosphate [cytosol]
   Genes: WP_066211733.1 or WP_066214703.1

59. Fatty-acid-CoA thioesterase (dodecanoate), EC 3.1.2.2
   Dodecanoyl-CoA (n-C12:0CoA) + H2O -> CoA + Dodecanoate (n-C12:0) + H+  (cytosol)
   Genes: WP_082723980.1

60. Fatty-acid-CoA ligase (tetradecanoate transport via vectoral Co-A coupling)
   ATP [cytosol] + CoA [cytosol] + H+ [periplasm] + Tetradecanoate (n-C14:0) [periplasm] -> AMP [cytosol] + H+ [cytosol] + Diphosphate [cytosol] + Tetradecanoyl-CoA (n-C14:0CoA) [cytosol]
   Genes: WP_066211733.1 or WP_066214703.1

61. Fatty-acid-CoA thioesterase (tetradecanoate), EC 3.1.2.2
   H2O + Tetradecanoyl-CoA (n-C14:0CoA) -> CoA + H+ + Tetradecanoate (n-C14:0)  (cytosol)
   Genes: WP_082723980.1

62. Fatty-acid-CoA ligase (tetradecenoate transport via vectoral Co-A coupling)
   ATP [cytosol] + CoA [cytosol] + H+ [periplasm] + Tetradecenoate (n-C14:1) [periplasm] -> AMP [cytosol] + H+ [cytosol] + Diphosphate [cytosol] + Tetradecenoyl-CoA (n-C14:1CoA) [cytosol]
   Genes: WP_066211733.1 or WP_066214703.1

63. Fatty-acid-CoA thioesterase (tetradecenoate)
   H2O + Tetradecenoyl-CoA (n-C14:1CoA) -> CoA + H+ + Tetradecenoate (n-C14:1)  (cytosol)
   Genes: WP_082723980.1

64. Fatty-acid-CoA ligase (hexadecanoate transport via vectoral Co-A coupling)
   ATP [cytosol] + CoA [cytosol] + H+ [periplasm] + Hexadecanoate (n-C16:0) [periplasm] -> AMP [cytosol] + H+ [cytosol] + Palmitoyl-CoA (n-C16:0CoA) [cytosol] + Diphosphate [cytosol]
   Genes: WP_066211733.1 or WP_066214703.1

65. Fatty-acid-CoA thioesterase (hexadecanoate), EC 3.1.2.22
   H2O + Palmitoyl-CoA (n-C16:0CoA) -> CoA + H+ + Hexadecanoate (n-C16:0)  (cytosol)
   Genes: WP_082723980.1

66. Fatty-acid-CoA ligase (hexadecenoate transport via vectoral Co-A coupling)
   ATP [cytosol] + CoA [cytosol] + H+ [periplasm] + Hexadecenoate (n-C16:1) [periplasm] -> AMP [cytosol] + H+ [cytosol] + Hexadecenoyl-CoA (n-C16:1CoA) [cytosol] + Diphosphate [cytosol]
   Genes: WP_066211733.1 or WP_066214703.1

67. Fatty-acid-CoA thioesterase (hexadecenoate)
   H2O + Hexadecenoyl-CoA (n-C16:1CoA) -> CoA + H+ + Hexadecenoate (n-C16:1)  (cytosol)
   Genes: WP_082723980.1

68. Fatty-acid-CoA ligase (octadecanoate transport via vectoral Co-A coupling)
   ATP [cytosol] + CoA [cytosol] + H+ [periplasm] + Octadecanoate (n-C18:0) [periplasm] -> AMP [cytosol] + H+ [cytosol] + Diphosphate [cytosol] + Stearoyl-CoA (n-C18:0CoA) [cytosol]
   Genes: WP_066211733.1 or WP_066214703.1

69. Fatty-acid-CoA thioesterase (octadecanoate), EC 3.1.2.2
   H2O + Stearoyl-CoA (n-C18:0CoA) -> CoA + H+ + Octadecanoate (n-C18:0)  (cytosol)
   Genes: WP_082723980.1

70. Fatty-acid-CoA ligase (octadecenoate transport via vectoral Co-A coupling)
   ATP [cytosol] + CoA [cytosol] + H+ [periplasm] + Octadecenoate (n-C18:1) [periplasm] -> AMP [cytosol] + H+ [cytosol] + Octadecenoyl-CoA (n-C18:1CoA) [cytosol] + Diphosphate [cytosol]
   Genes: WP_066211733.1 or WP_066214703.1

71. Fatty-acid-CoA thioesterase (octadecenoate)
   H2O + Octadecenoyl-CoA (n-C18:1CoA) -> CoA + H+ + Octadecenoate (n-C18:1)  (cytosol)
   Genes: WP_082723980.1

72. Fatty-acid-CoA ligase (hexanoate transport via vectoral Co-A coupling)
   ATP [cytosol] + CoA [cytosol] + H+ [periplasm] + Hexanoate (n-C6:0) [periplasm] -> AMP [cytosol] + H+ [cytosol] + Hexanoyl-CoA (n-C6:0CoA) [cytosol] + Diphosphate [cytosol]
   Genes: WP_066211733.1 or WP_066214703.1

73. Fatty-acid-CoA thioesterase (hexanoate)
   H2O + Hexanoyl-CoA (n-C6:0CoA) -> CoA + H+ + Hexanoate (n-C6:0)  (cytosol)
   Genes: WP_082723980.1

74. Fatty-acid-CoA ligase (octanoate transport via vectoral Co-A coupling)
   ATP [cytosol] + CoA [cytosol] + H+ [periplasm] + Octanoate (n-C8:0) [periplasm] -> AMP [cytosol] + H+ [cytosol] + Octanoyl-CoA (n-C8:0CoA) [cytosol] + Diphosphate [cytosol]
   Genes: WP_066211733.1 or WP_066214703.1

75. Fatty-acid-CoA thioesterase (octanoate)
   H2O + Octanoyl-CoA (n-C8:0CoA) -> CoA + H+ + Octanoate (n-C8:0)  (cytosol)
   Genes: WP_082723980.1

76. Glucosamine-1-phosphate N-acetyltransferase, EC 2.3.1.157
   Acetyl-CoA + D-Glucosamine 1-phosphate -> N-Acetyl-D-glucosamine 1-phosphate + CoA + H+  (cytosol)
   Genes: WP_074784324.1

77. UDP-N-acetylglucosamine diphosphorylase, EC 2.7.7.23
   N-Acetyl-D-glucosamine 1-phosphate + H+ + UTP -> Diphosphate + UDP-N-acetyl-D-glucosamine  (cytosol)
   Genes: WP_074784324.1

78. UDP-N-acetylglucosamine 1-carboxyvinyltransferase, EC 2.5.1.7
   Phosphoenolpyruvate + UDP-N-acetyl-D-glucosamine -> Phosphate + UDP-N-acetyl-3-O-(1-carboxyvinyl)-D-glucosamine  (cytosol)
   Genes: WP_066211909.1 or WP_066214199.1

79. UDP-N-acetylenolpyruvoylglucosamine reductase, EC 1.3.1.98
   H+ + NADPH + UDP-N-acetyl-3-O-(1-carboxyvinyl)-D-glucosamine -> NADP+ + UDP-N-acetylmuramate  (cytosol)
   Genes: WP_066211655.1

80. UDP-N-acetylmuramoyl-L-alanine synthetase, EC 6.3.2.8
   L-Alanine + ATP + UDP-N-acetylmuramate -> ADP + H+ + Phosphate + UDP-N-acetylmuramoyl-L-alanine  (cytosol)
   Genes: WP_066215468.1

81. UDP-N-acetylmuramoyl-L-alanyl-D-glutamate synthetase, EC 6.3.2.9
   ATP + D-Glutamate + UDP-N-acetylmuramoyl-L-alanine -> ADP + H+ + Phosphate + UDP-N-acetylmuramoyl-L-alanyl-D-glutamate  (cytosol)
   Genes: WP_066215478.1

82. UDP-N-acetylmuramoyl-L-alanyl-D-glutamyl-meso-2,6-diaminopimelate synthetase, EC 6.3.2.13
   Meso-2,6-Diaminoheptanedioate + ATP + UDP-N-acetylmuramoyl-L-alanyl-D-glutamate -> ADP + H+ + Phosphate + UDP-N-acetylmuramoyl-L-alanyl-D-gamma-glutamyl-meso-2,6-diaminopimelate  (cytosol)
   Genes: WP_066215484.1

83. UTP-glucose-1-phosphate uridylyltransferase (irreversible), EC 2.7.7.9
   D-Glucose 1-phosphate + H+ + UTP -> Diphosphate + UDPglucose  (cytosol)
   Genes: WP_066211367.1

84. UDPglucose 6-dehydrogenase, EC 1.1.1.22
   H2O + 2 NAD+ + UDPglucose -> 3 H+ + 2 NADH + UDP-D-glucuronate  (cytosol)
   Genes: WP_066211070.1 or WP_066214384.1

85. Glutamine-fructose-6-phosphate transaminase, EC 2.6.1.16
   D-Fructose 6-phosphate + L-Glutamine -> D-Glucosamine 6-phosphate + L-Glutamate  (cytosol)
   Genes: WP_066210562.1 or WP_066211438.1 or WP_066215109.1

86. Glutamate racemase, EC 5.1.1.3
   D-Glutamate <-> L-Glutamate  (cytosol)
   Genes: WP_066216231.1 or WP_082724001.1

87. Myo-inositol 1-phosphatase, EC 3.1.3.25
   H2O + 1D-myo-Inositol 1-phosphate -> Myo-Inositol + Phosphate  (cytosol)
   Genes: WP_066214288.1 or WP_066215060.1

88. Undecaprenyl-diphosphatase
   H2O + Undecaprenyl diphosphate -> H+ + Phosphate + Undecaprenyl phosphate  (cytosol)
   Genes: WP_066212065.1 or WP_066212442.1

Subsystem: Cell Envelope Biosynthesis